Coenzyme metabolism > NAD/NADP biosynthesis > Preiss-Handler salvage pathway > nicotinamidase (NIC)
Arabidopsis thaliana, MapMan bin assignment (MapMan store resource 532)

Identifier: 7.9.2.1
Parent bin: Coenzyme metabolism > NAD/NADP biosynthesis > Preiss-Handler salvage pathway

Genes assigned to this bin (3):
- NIC1 (nicotinamidase 1)
- NIC2 (nicotinamidase 2)
- NIC3 (nicotinamidase 3)
